# RNA processing > RNA modification > adenosine deamination > TAD2-TAD3 tRNA adenosine deaminase complex > component TAD2

Organism: Lupinus albus
Source: MapMan bin assignment (PLAZA 5.0)

Genes assigned to this bin (1):
- Lalb_Chr13g0300001

Identifier: 16.5.1.2.1
Parent bin: RNA processing > RNA modification > adenosine deamination > TAD2-TAD3 tRNA adenosine deaminase complex
